Glycine biosynthesis in Acrocarpospora macrocephala

Class: Amino-acid biosynthesis. Proteins placed by automatic annotation (unreviewed entries).

Sub-pathway: glycine from L-serine
Step 1 of 1: glycine hydroxymethyltransferase (EC 2.1.2.1). Genes: glyA (Amac_074210, A0A5M3WY21)
  (6R)-5,10-methylene-5,6,7,8-tetrahydrofolate + glycine + H2O = (6S)-5,6,7,8-tetrahydrofolate + L-serine [RHEA:15481]
